A KEGG organism pathway
Organism: Pseudoxanthomonas mexicana (Prokaryotes > Bacteria > other Gammaproteobacteria > Pseudoxanthomonas)
Derived from the reference map by orthology, which does not show that the pathway is active here.

Reactions
  UDP-alpha-D-galactose <=> UDP-glucose. UDP-glucose <=> UDP-alpha-D-galactose (R00291, EC 5.1.3.2). Catalysed by UDP-glucose 4-epimerase: galE (H4W19_07135).
  D-Tagatose 6-phosphate <=> D-Tagatose 1,6-bisphosphate. D-Tagatose 6-phosphate + ATP <=> D-Tagatose 1,6-bisphosphate + ADP (R03236, EC 2.7.1.11). Catalysed by ATP-dependent phosphofructokinase / diphosphate-dependent phosphofructokinase: H4W19_10390.
  alpha-D-Glucose <=> alpha-D-Glucose 6-phosphate. ATP + alpha-D-Glucose <=> ADP + alpha-D-Glucose 6-phosphate (R01786, EC 2.7.1.2). Catalysed by glucokinase: glk (H4W19_05855), H4W19_14190, H4W19_15305, H4W19_04655.
  Sucrose => D-Glucose + D-Fructose. Sucrose + H2O <=> D-Fructose + D-Glucose (R00801, EC 3.2.1.20). Catalysed by alpha-glucosidase: H4W19_08545, H4W19_02255.
  D-Glucose 1-phosphate <=> UDP-glucose. UTP + D-Glucose 1-phosphate <=> Diphosphate + UDP-glucose (R00289, EC 2.7.7.9). Catalysed by UTP--glucose-1-phosphate uridylyltransferase: galU (H4W19_04955).
  D-Glucose 1-phosphate <=> alpha-D-Glucose 6-phosphate (R00959, EC 5.4.2.2). Catalysed by phosphomannomutase / phosphoglucomutase: H4W19_14965.

The pathway described above: Galactose metabolism - Pseudoxanthomonas mexicana
KEGG pathway pmex00052
Class: Metabolism > Carbohydrate metabolism
